Organism: Chenopodium quinoa
Source: MapMan bin assignment (MapMan store resource 546)

Reductase (2):
aur62008824-ra, aur62025417-ra

Reductase (3):
aur62034535-ra aur62014463-ra aur62014462-ra

MapMan bin: Protein modification > S-nitrosylation
Identifier: 18.7
Parent bin: Protein modification
Child terms with annotated genes: Protein modification > S-nitrosylation > S-nitrosoglutathione reductase (GSNOR) (2); Protein modification > S-nitrosylation > protein-S-nitrosothiol reductase (TRX5) (3)
